Pancreatic secretion - Hyaena hyaena (striped hyena)
KEGG pathway hhv04972
Organism: Hyaena hyaena (striped hyena) (Eukaryotes > Animals > Mammals > Carnivora)
Genes are placed on KEGG's reference pathway by orthology. The organism may not use every step.
Class: Organismal Systems > Digestive system

The pancreas performs both exocrine and endocrine functions. The exocrine pancreas consists of two parts, the acinar and duct cells. The primary functions of pancreatic acinar cells are to synthesize and secrete digestive enzymes. Stimulation of the cell by secretagogues such as acetylcholine (ACh) and cholecystokinin (CCK) causes the generation of an intracellular Ca2+ signal. This signal, in turn, triggers the fusion of the zymogen granules with the apical plasma membrane, leading to the polarised secretion of the enzymes. The major task of pancreatic duct cells is the secretion of fluid and bicarbonate ions (HCO3-), which neutralize the acidity of gastric contents that enter the duodenum. An increase in intracellular cAMP by secretin is one of the major signals of pancreatic HCO3- secretion. Activation of the CFTR Cl- channel and the CFTR-dependent Cl-/HCO3- exchange activities is responsible for cAMP-induced HCO3- secretion.

Interactions and regulation (reference wiring, genes placed by orthology):
* Acetylcholine activates CHRM3.
* CHRM3 activates 120238451 [GNAQ].
* 120238451 [GNAQ] activates PLCB1 group (PLCB1, PLCB4, PLCB2, PLCB3).
* PLCB1 group activates Diacylglycerol and D-myo-Inositol 1,4,5-trisphosphate.
* Diacylglycerol activates PRKCA/PRKCB/PRKCG.
* D-myo-Inositol 1,4,5-trisphosphate activates ITPR1/ITPR2/ITPR3.
* CCK is linked to CCKAR (relation type not given).
* CCKAR activates 120238451 [GNAQ].
* CCKAR indirectly activates CD38/BST1.
* CD38/BST1 activates Cyclic ADP-ribose and Nicotinic acid adenine dinucleotide phosphate.
* Cyclic ADP-ribose activates RYR2.
* Nicotinic acid adenine dinucleotide phosphate activates TPCN2.
* Calcium cation acts indirectly on KCNQ1.
* Calcium cation activates CLCA1 group (CLCA1, CLCA2, CLCA4, 120247724 [CLCA3_4]).
* Calcium cation activates RYR2.
* SCT is linked to SCTR (relation type not given).
* SCTR activates GNAS/120234860 [GNAS].
* GNAS/120234860 [GNAS] activates ADCY1 group (ADCY1, ADCY2, ADCY3, ADCY4, ADCY5, ADCY6, ADCY7, ADCY8, ADCY9).
* ADCY1 group activates 3',5'-Cyclic AMP.
* 3',5'-Cyclic AMP indirectly activates 120224616 [CFTR].

Genes:
* PLA2G3 (120227896): group 3 secretory phospholipase A2 [K01047; EC 3.1.1.4]
* PLA2G2F (120229741): group IIF secretory phospholipase A2 [K01047; EC 3.1.1.4]
* 120229754: group IIE secretory phospholipase A2-like [K01047; EC 3.1.1.4]
* PLA2G5 (120229818): phospholipase A2 group V [K01047; EC 3.1.1.4]
* PLA2G2D (120229820): group IID secretory phospholipase A2 [K01047; EC 3.1.1.4]
* PLA2G2C (120229829): putative inactive group IIC secretory phospholipase A2 [K01047; EC 3.1.1.4]
* 120232702: group 10 secretory phospholipase A2-like [K01047; EC 3.1.1.4]
* PLA2G12B (120233754): group XIIB secretory phospholipase A2-like protein isoform X1 [K01047; EC 3.1.1.4]
* PLA2G12A (120236132): group XIIA secretory phospholipase A2 [K01047; EC 3.1.1.4]
* PLA2G1B (120244250): phospholipase A2 [K01047; EC 3.1.1.4]
* AMY2B (120219796): alpha-amylase [K01176; EC 3.2.1.1]
* CD38 (120237985): ADP-ribosyl cyclase/cyclic ADP-ribose hydrolase 1 [K01242; EC 3.2.2.6, 2.4.99.20]
* CPB1 (120237633): carboxypeptidase B [K01291; EC 3.4.17.2]
* CPA2 (120238681): carboxypeptidase A2 [K01298; EC 3.4.17.15]
* CPB2 (120246731): carboxypeptidase B2 [K01300; EC 3.4.17.20]
* 120248187: chymotrypsinogen B-like [K01310; EC 3.4.21.1]
* 120248190: chymotrypsinogen B-like [K01310; EC 3.4.21.1]
* CTRB1 (120248195): chymotrypsinogen B [K01310; EC 3.4.21.1]
* 120233007: cationic trypsin [K01312; EC 3.4.21.4]
* 120238969: anionic trypsin [K01312; EC 3.4.21.4]
* 120221391: proproteinase E [K01345; EC 3.4.21.70]
* FXYD2 (120230036): sodium/potassium-transporting ATPase subunit gamma [K01538]
* ATP1A1 (120238762): sodium/potassium-transporting ATPase subunit alpha-1 [K01539; EC 7.2.2.13]
* ATP1A4 (120241370): sodium/potassium-transporting ATPase subunit alpha-4 isoform X1 [K01539; EC 7.2.2.13]
* ATP1A2 (120241371): sodium/potassium-transporting ATPase subunit alpha-2 [K01539; EC 7.2.2.13]
* ATP1A3 (120243678): sodium/potassium-transporting ATPase subunit alpha-3 [K01539; EC 7.2.2.13]
* ATP1B4 (120223385): protein ATP1B4 isoform X1 [K01540]
* ATP1B2 (120231353): sodium/potassium-transporting ATPase subunit beta-2 [K01540]
* ATP1B1 (120238233): sodium/potassium-transporting ATPase subunit beta-1 [K01540]
* ATP1B3 (120242657): sodium/potassium-transporting ATPase subunit beta-3 [K01540]
* PRKCA (120234190): protein kinase C alpha type [K02677; EC 2.7.11.13]
* CHRM3 (120222084): muscarinic acetylcholine receptor M3 [K04131]
* CCKAR (120234716): cholecystokinin receptor type A isoform X1 [K04194]
* RAP1A (120247125): ras-related protein Rap-1A [K04353]
* RAC1 (120227958): ras-related C3 botulinum toxin substrate 1 isoform X1 [K04392]
* RHOA (120229394): transforming protein RhoA [K04513]
* 120249159: transforming protein RhoA-like [K04513]
* SCTR (120233578): secretin receptor [K04588]
* GNAS (120234858): guanine nucleotide-binding protein G(s) subunit alpha isoforms XLas isoform X1 [K04632]
* 120234860: neuroendocrine secretory protein 55 [K04632]
* 120238451: guanine nucleotide-binding protein G(q) subunit alpha [K04634]
* KCNQ1 (120233901): potassium voltage-gated channel subfamily KQT member 1 isoform X1 [K04926]
* ITPR1 (120237135): inositol 1,4,5-trisphosphate receptor type 1 isoform X1 [K04958]
* ITPR2 (120237482): inositol 1,4,5-trisphosphate receptor type 2 isoform X1 [K04959]
* ITPR3 (120238181): inositol 1,4,5-trisphosphate receptor type 3 isoform X1 [K04960]
* RYR2 (120246717): ryanodine receptor 2 [K04962]
* TRPC1 (120221755): transient receptor potential cation channel subfamily C member 1 [K04964]
* CLCA1 (120247722): calcium-activated chloride channel regulator 1 [K05027]
* CLCA2 (120247721): calcium-activated chloride channel regulator 2 [K05028]
* CLCA4 (120247716): calcium-activated chloride channel regulator 3/4 [K05030]
* 120247724: calcium-activated chloride channel regulator 3/4 [K05030]
* 120224616: cystic fibrosis transmembrane conductance regulator [K05031; EC 5.6.1.6]
* CCK (120230644): cholecystokinin [K05226]
* SCT (120223416): secretin [K05263]
* SLC9A1 (120231816): sodium/hydrogen exchanger 1 [K05742]
* ATP2B3 (120221711): plasma membrane calcium-transporting ATPase 3 isoform X1 [K05850; EC 7.2.2.10]
* ATP2B4 (120228891): plasma membrane calcium-transporting ATPase 4 isoform X1 [K05850; EC 7.2.2.10]
* ATP2B2 (120231315): plasma membrane calcium-transporting ATPase 2 isoform X1 [K05850; EC 7.2.2.10]
* ATP2B1 (120237072): plasma membrane calcium-transporting ATPase 1 [K05850; EC 7.2.2.10]
* ATP2A3 (120224758): sarcoplasmic/endoplasmic reticulum calcium ATPase 3 isoform X1 [K05853; EC 7.2.2.10]
* ATP2A2 (120239909): sarcoplasmic/endoplasmic reticulum calcium ATPase 2 [K05853; EC 7.2.2.10]
* ATP2A1 (120242255): sarcoplasmic/endoplasmic reticulum calcium ATPase 1 [K05853; EC 7.2.2.10]
* PLCB1 (120226357): 1-phosphatidylinositol 4,5-bisphosphate phosphodiesterase beta-1 [K05858; EC 3.1.4.11]
* PLCB4 (120226638): 1-phosphatidylinositol 4,5-bisphosphate phosphodiesterase beta-4 isoform X1 [K05858; EC 3.1.4.11]
* PLCB2 (120232253): 1-phosphatidylinositol 4,5-bisphosphate phosphodiesterase beta-2 [K05858; EC 3.1.4.11]
* PLCB3 (120240178): 1-phosphatidylinositol 4,5-bisphosphate phosphodiesterase beta-3 [K05858; EC 3.1.4.11]
* RAP1B (120240794): ras-related protein Rap-1b [K07836]
* RAB3D (120244487): ras-related protein Rab-3D [K07884]
* RAB27B (120247386): ras-related protein Rab-27B [K07886]
* RAB8A (120239195): ras-related protein Rab-8A [K07901]
* RAB11A (120221333): ras-related protein Rab-11A [K07904]
* ADCY1 (120238897): adenylate cyclase type 1 [K08041; EC 4.6.1.1]
* ADCY2 (120225093): adenylate cyclase type 2 [K08042; EC 4.6.1.1]
* ADCY3 (120235801): LOW QUALITY PROTEIN: adenylate cyclase type 3 [K08043; EC 4.6.1.1]
* ADCY4 (120247005): adenylate cyclase type 4 [K08044; EC 4.6.1.1]
* ADCY5 (120237362): adenylate cyclase type 5 isoform X1 [K08045; EC 4.6.1.1]
* ADCY6 (120223032): adenylate cyclase type 6 isoform X1 [K08046; EC 4.6.1.1]
* ADCY7 (120238226): adenylate cyclase type 7 isoform X1 [K08047; EC 4.6.1.1]
* ADCY8 (120221853): adenylate cyclase type 8 [K08048; EC 4.6.1.1]
* ADCY9 (120236476): adenylate cyclase type 9 [K08049; EC 4.6.1.1]
* CPA1 (120238989): carboxypeptidase A1 [K08779; EC 3.4.17.1]
* CPA3 (120237632): mast cell carboxypeptidase A [K08780; EC 3.4.17.1]
* CTRL (120225310): chymotrypsin-like protease CTRL-1 isoform X1 [K09632; EC 3.4.21.-]
* SLC12A2 (120234736): solute carrier family 12 (sodium/potassium/chloride transporter), member 2 [K10951]
* CEL (120230164): bile salt-activated lipase [K12298; EC 3.1.1.3, 3.1.1.13]
* SLC4A4 (120244948): solute carrier family 4 (sodium bicarbonate cotransporter), member 4 [K13575]
* SLC4A2 (120230908): solute carrier family 4 (anion exchanger), member 2 [K13855]
* PNLIP (120235165): pancreatic triacylglycerol lipase isoform X1 [K14073; EC 3.1.1.3]
* PNLIPRP1 (120235171): inactive pancreatic lipase-related protein 1 isoform X1 [K14074; EC 3.1.1.3]
* 120235167: pancreatic lipase-related protein 2-like [K14075; EC 3.1.1.3]
* TPCN2 (120233904): two pore calcium channel protein 2 isoform X1 [K14077]
* SLC26A3 (120241867): solute carrier family 26 (chloride anion exchanger), member 3 [K14078]
* BST1 (120237994): ADP-ribosyl cyclase/cyclic ADP-ribose hydrolase 2 isoform X1 [K18152; EC 3.2.2.6, 2.4.99.20]
* CA2 (120246136): carbonic anhydrase 2 [K18245; EC 4.2.1.1]
* PRKCB (120233260): protein kinase C beta type isoform X1 [K19662; EC 2.7.11.13]
* PRKCG (120239766): protein kinase C gamma type [K19663; EC 2.7.11.13]
